A KEGG organism pathway
Organism: Acidianus sulfidivorans (Prokaryotes > Archaea > Thermoproteota > Acidianus)
The steps and any description are KEGG's general ones. This genome's genes are matched to them by orthology.
Only part of this genome's gene assignments is listed here.

Genes
  secY (DFR86_06885): preprotein translocase subunit SecY [K03076]
  ftsY (DFR86_09235): fused signal recognition particle receptor [K03110]

This pathway is Quorum sensing - Acidianus sulfidivorans.
KEGG pathway asul02024
Class: Cellular Processes > Cellular community - prokaryotes
